Organism: Aspergillus sergii. Proteins placed by automatic annotation (unreviewed entries).

Sub-pathway: (R)-pantoate from 3-methyl-2-oxobutanoate
Step 1 of 2: 3-methyl-2-oxobutanoate hydroxymethyltransferase (EC 2.1.2.11). Genes: BDV39DRAFT_190854 (A0A5N6XAF3), BDV39DRAFT_77300 (A0A5N6XJ49)
  (6R)-5,10-methylene-5,6,7,8-tetrahydrofolate + 3-methyl-2-oxobutanoate + H2O = 2-dehydropantoate + (6S)-5,6,7,8-tetrahydrofolate [RHEA:11824]

Sub-pathway: (R)-pantothenate from (R)-pantoate and beta-alanine
Step 1 of 1: pantoate--beta-alanine ligase (AMP-forming) (EC 6.3.2.1). Genes: BDV39DRAFT_176365 (A0A5N6X1V9)
  (R)-pantoate + beta-alanine + ATP = (R)-pantothenate + AMP + diphosphate + H(+) [RHEA:10912]

Pathway: (R)-pantothenate biosynthesis (cofactor biosynthesis) in Aspergillus sergii.
